Carbon fixation in photosynthetic organisms in unclassified Prevotella (metagenomic species pangenome msp_0339)
Subsystem of Gut microbiome atlas model msp_0339, a genome-scale metabolic model of unclassified Prevotella (metagenomic species pangenome msp_0339). It holds 3 reactions.
The model file names no subsystems; reactions are grouped by the subsystem or pathway that their identifiers have in BiGG, VMH, KEGG or MetaCyc, so a group may be only a fragment of its pathway.

- D-fructose-6-phosphate + Glyceraldehyde3-phosphate <=> D-Xylulose5-phosphate + D-Erythrose4-phosphate in the cytosol. D-Fructose 6-phosphate:D-glyceraldehyde-3-phosphate glycolaldehyde (EC 2.2.1.1), no gene assigned.
- Sedoheptulose 1,7-bisphosphate <=> Glycerone-phosphate + D-Erythrose4-phosphate in the cytosol. Sedoheptulose 1,7-bisphosphate D-glyceraldehyde-3-phosphate-lyase (EC 4.1.2.13), no gene assigned.
- ATP + D-Ribulose5-phosphate => ADP + D-Ribulose 1,5-bisphosphate in the cytosol. ATP:D-ribulose-5-phosphate 1-phosphotransferase (EC 2.7.1.19), no gene assigned.